Carbapenem biosynthesis - Mycobacteroides stephanolepidis
KEGG pathway mste00332
Organism: Mycobacteroides stephanolepidis (Prokaryotes > Bacteria > Actinomycetota > Mycobacteroides)
Genes are placed on KEGG's reference pathway by orthology. The organism may not use every step.
Class: Metabolism > Biosynthesis of other secondary metabolites

Carbapenems are broad-spectrum beta-lactam antibiotics, which are often considered as the antibiotics of last resort. A naturally occurring carbapenem, thienamycin, was first discovered in Streptomyces cattleya. This diagram shows how a simple carbapenem, carbapenem-3-carboxylate, is synthesized from malonyl-CoA and pyrroline-5-carboxylate. For structurally complex carbapenems, such as thienamycin, olivanic acid, epi-thienamycin and carbapenems of the OA-6129 group, uncertainty remains about the mechanism and timing for the inversion of the C-5 carbapenam bridgehead, the desaturation of the C-2/C-3 bond and the attachment of the C-2 and C-6 side chains.

Reactions
- L-Glutamate => L-Glutamyl 5-phosphate. ATP + L-Glutamate <=> ADP + L-Glutamyl 5-phosphate (R00239, EC 2.7.2.11). Catalysed by glutamate 5-kinase: proB (MSTE_01612).
- L-Glutamyl 5-phosphate => L-Glutamate 5-semialdehyde. L-Glutamate 5-semialdehyde + Orthophosphate + NADP+ <=> L-Glutamyl 5-phosphate + NADPH + H+ (R03313, EC 1.2.1.41). Catalysed by glutamate-5-semialdehyde dehydrogenase: proA (MSTE_01618).
